incomplete reductive TCA cycle in Chrysoparadoxa australica
Subsystem of phaeogem Chrysoparadoxa australica, a genome-scale metabolic model of Chrysoparadoxa australica. It holds 5 reactions and 31 genes.

1. (S)-Malate hydro-lyase
   (S)-malate <-> fumarate + H2O  (cytosol)
   Genes: (C_australica_Contig_22_15_1) or (C_australica_Contig_81_5_1) or (C_australica_Contig_788_6_1) or (C_australica_Contig_184_20_2) or (C_australica_Contig_6187_1_1 and C_australica_Contig_3556_1_1)

2. FRD
   a menaquinol + fumarate <-> a menaquinone + succinate  (cytosol)
   Genes: (C_australica_Contig_10202_1_1 and C_australica_Contig_717_4_1) or (C_australica_Contig_14_11_4) or (C_australica_Contig_965_9_1) or (C_australica_Contig_2466_2_1 and C_australica_Contig_21579_1_1 and C_australica_Contig_14_11_4) or (C_australica_Contig_717_4_1) or (C_australica_Contig_647_3_1) or (C_australica_Contig_10734_1_1 and C_australica_Contig_5873_1_1 and C_australica_Contig_17857_1_1) or (C_australica_Contig_21579_1_1) or (C_australica_Contig_7404_2_1) or (C_australica_Contig_647_3_1 and C_australica_Contig_3149_1_1) or (C_australica_Contig_3149_1_1) or (C_australica_Contig_10734_1_1 and C_australica_Contig_965_9_1 and C_australica_Contig_5873_1_1 and C_australica_Contig_17857_1_1) or (C_australica_Contig_2524_4_1)

3. Succinate:CoA ligase (ADP-forming)
   succinate + coenzyme A + ATP <-> succinyl-CoA + ADP + phosphate  (cytosol)
   Genes: (C_australica_Contig_4179_1_1 and C_australica_Contig_3082_1_1) or (C_australica_Contig_493_2_1) or (C_australica_Contig_4179_1_1 and C_australica_Contig_161_20_1 and C_australica_Contig_3082_1_1)

4. (S)-malate:NAD+ oxidoreductase
   (S)-malate + NAD+ <-> oxaloacetate + NADH + H+  (cytosol)
   Genes: (C_australica_Contig_791_8_1) or (C_australica_Contig_22_35_1) or (C_australica_Contig_153_13_1) or (C_australica_Contig_329_2_1) or (C_australica_Contig_4247_2_1)

5. Pyruvate:carbon-dioxide ligase (ADP-forming)
   pyruvate + hydrogencarbonate + ATP -> H+ + oxaloacetate + ADP + phosphate  (cytosol)
   Genes: (C_australica_Contig_412_4_2) or (C_australica_Contig_3718_1_1) or (C_australica_Contig_12713_1_1)